# Secondary metabolism > phenolics > flavonoid biosynthesis > flavonol glycosides

Organism: Lonicera japonica
Source: MapMan bin assignment (PLAZA 5.0)

Secondary metabolism > phenolics > flavonoid biosynthesis > flavonol glycosides > flavonol 3-O-glycosyltransferase (11):
- Lj9C179T4
- Lj9A180T99
- Lj9A186T109
- Lj5C212T4
- Lj9C177T2
- Lj9A186T107
- Lj9C186T5
- Lj9A177G31
- Lj9A180T102
- Lj9C180T6
- Lj9A180T100

Secondary metabolism > phenolics > flavonoid biosynthesis > flavonol glycosides > flavonol-3-O-rhamnosyltransferase (3):
- Lj7C470G2
- Lj9A688T84
- Lj9C688T13

Secondary metabolism > phenolics > flavonoid biosynthesis > flavonol glycosides > flavonol-3-O-glycoside rhamnosyltransferase (3):
- Lj5C137T5
- Lj5C137T6
- Lj6P773T44

Identifier: 9.2.2.7
Parent bin: Secondary metabolism > phenolics > flavonoid biosynthesis
Child terms with annotated genes: Secondary metabolism > phenolics > flavonoid biosynthesis > flavonol glycosides > flavonol 3-O-glycosyltransferase (11); Secondary metabolism > phenolics > flavonoid biosynthesis > flavonol glycosides > flavonol-3-O-rhamnosyltransferase (3); Secondary metabolism > phenolics > flavonoid biosynthesis > flavonol glycosides > flavonol-3-O-glycoside rhamnosyltransferase (3)
